# alpha-Linolenic acid metabolism - Saccharopolyspora sp. ASAGF58
KEGG pathway sacg00592
Organism: Saccharopolyspora sp. ASAGF58 (Prokaryotes > Bacteria > Actinomycetota > Saccharopolyspora)
The steps and any description are KEGG's general ones. This genome's genes are matched to them by orthology.
Class: Metabolism > Lipid metabolism

[Reactions]
- OPC8-CoA => trans-2-Enoyl-OPC8-CoA. OPC8-CoA + FAD <=> trans-2-Enoyl-OPC8-CoA + FADH2 (R07888, EC 1.3.3.6). Catalysed by acyl-CoA oxidase: FDZ84_11060.
- 3-Oxo-OPC8-CoA => OPC6-CoA. OPC6-CoA + Acetyl-CoA <=> CoA + 3-Oxo-OPC8-CoA (R07891, EC 2.3.1.16). Catalysed by acetyl-CoA acyltransferase: FDZ84_21485, FDZ84_28125, FDZ84_29725, FDZ84_29840.
- OPC6-CoA => trans-2-Enoyl-OPC6-CoA. OPC6-CoA + FAD <=> trans-2-Enoyl-OPC6-CoA + FADH2 (R07892, EC 1.3.3.6). Catalysed by acyl-CoA oxidase: FDZ84_11060.
- 3-Oxo-OPC6-CoA => OPC4-CoA. OPC4-CoA + Acetyl-CoA <=> CoA + 3-Oxo-OPC6-CoA (R07895, EC 2.3.1.16). Catalysed by acetyl-CoA acyltransferase: FDZ84_21485, FDZ84_28125, FDZ84_29725, FDZ84_29840.
- OPC4-CoA => trans-2-Enoyl-OPC4-CoA. OPC4-CoA + FAD <=> trans-2-Enoyl-OPC4-CoA + FADH2 (R07896, EC 1.3.3.6). Catalysed by acyl-CoA oxidase: FDZ84_11060.
- 3-Oxo-OPC4-CoA => (+)-7-Isojasmonic acid CoA. (+)-7-Isojasmonic acid CoA + Acetyl-CoA <=> CoA + 3-Oxo-OPC4-CoA (R07899, EC 2.3.1.16). Catalysed by acetyl-CoA acyltransferase: FDZ84_21485, FDZ84_28125, FDZ84_29725, FDZ84_29840.
